Heme A biosynthesis in Listeria monocytogenes 10403S

Class: Porphyrin-containing compound metabolism. Proteins placed by automatic annotation (unreviewed entries).

Sub-pathway: heme A from heme O
Step 1 of 1: heme a synthase (EC 1.17.99.9). Genes: ctaA (LMRG_01208, A0A0H3GLX9)
  Fe(II)-heme o + 2 A + H2O = Fe(II)-heme a + 2 AH2 [RHEA:63388]
